Pathway: Folate biosynthesis - Thiocapsa bogorovii
KEGG pathway tbog00790
Organism: Thiocapsa bogorovii (Prokaryotes > Bacteria > other Gammaproteobacteria > Thiocapsa)
The steps and any description are KEGG's general ones. This genome's genes are matched to them by orthology.
Class: Metabolism > Metabolism of cofactors and vitamins

## Tetrahydrofolate biosynthesis, GTP => THF (module M00126, complete in this genome)
Step 1: GTP => Formamidopyrimidine nucleoside triphosphate. GTP + H2O <=> Formamidopyrimidine nucleoside triphosphate (R00428, EC 3.5.4.16). Catalysed by GTP cyclohydrolase IA: folE (LT988_01980); GTP cyclohydrolase IB: folE2 (LT988_02485).
Step 2: Formamidopyrimidine nucleoside triphosphate => 2,5-Diaminopyrimidine nucleoside triphosphate. Formamidopyrimidine nucleoside triphosphate + H2O <=> 2,5-Diaminopyrimidine nucleoside triphosphate + Formate (R05046, EC 3.5.4.16). Catalysed by GTP cyclohydrolase IA: folE; GTP cyclohydrolase IB: folE2.
Step 3: 2,5-Diaminopyrimidine nucleoside triphosphate <=> 2,5-Diamino-6-(5'-triphosphoryl-3',4'-trihydroxy-2'-oxopentyl)-amino-4-oxopyrimidine (R05048, EC 3.5.4.16). Catalysed by GTP cyclohydrolase IA: folE; GTP cyclohydrolase IB: folE2.
Step 4: 2,5-Diamino-6-(5'-triphosphoryl-3',4'-trihydroxy-2'-oxopentyl)-amino-4-oxopyrimidine => 7,8-Dihydroneopterin 3'-triphosphate. 7,8-Dihydroneopterin 3'-triphosphate + H2O <=> 2,5-Diamino-6-(5'-triphosphoryl-3',4'-trihydroxy-2'-oxopentyl)-amino-4-oxopyrimidine (R04639, EC 3.5.4.16). Catalysed by GTP cyclohydrolase IA: folE; GTP cyclohydrolase IB: folE2.
Step 5: 7,8-Dihydroneopterin 3'-triphosphate => Dihydroneopterin phosphate. 7,8-Dihydroneopterin 3'-triphosphate + H2O <=> Dihydroneopterin phosphate + Diphosphate (R04638, EC 3.6.1.67). Catalysed by dihydroneopterin triphosphate diphosphatase: nudB (LT988_08630).
Step 6: Dihydroneopterin phosphate => 7,8-Dihydroneopterin. Reaction R04621. No gene is listed for this step.
* Alternative to steps 5-6: 7,8-Dihydroneopterin 3'-triphosphate => 7,8-Dihydroneopterin. 7,8-Dihydroneopterin 3'-triphosphate + 3 H2O <=> 7,8-Dihydroneopterin + 3 Orthophosphate (R04620, EC 3.1.3.1). Catalysed by alkaline phosphatase: LT988_22900.
Step 7: 7,8-Dihydroneopterin => 6-(Hydroxymethyl)-7,8-dihydropterin. 7,8-Dihydroneopterin <=> Glycolaldehyde + 6-(Hydroxymethyl)-7,8-dihydropterin (R03504, EC 4.1.2.25). Catalysed by 7,8-dihydroneopterin aldolase/epimerase/oxygenase: folB (LT988_03700).
Step 8: 6-(Hydroxymethyl)-7,8-dihydropterin => 6-Hydroxymethyl-7,8-dihydropterin diphosphate. ATP + 6-(Hydroxymethyl)-7,8-dihydropterin <=> AMP + 6-Hydroxymethyl-7,8-dihydropterin diphosphate (R03503, EC 2.7.6.3). Catalysed by 2-amino-4-hydroxy-6-hydroxymethyldihydropteridine diphosphokinase: folK (LT988_10015).
Step 9: From the product of step 7: 6-(Hydroxymethyl)-7,8-dihydropterin => Dihydropteroate. 6-(Hydroxymethyl)-7,8-dihydropterin + 4-Aminobenzoate <=> Dihydropteroate + H2O (R03066, EC 2.5.1.15). Catalysed by dihydropteroate synthase: folP (LT988_15535).
Step 10: From the product of step 8: 6-Hydroxymethyl-7,8-dihydropterin diphosphate => Dihydropteroate. 6-Hydroxymethyl-7,8-dihydropterin diphosphate + 4-Aminobenzoate <=> Diphosphate + Dihydropteroate (R03067, EC 2.5.1.15). Catalysed by dihydropteroate synthase: folP.
Step 11: Dihydropteroate => Dihydrofolate. ATP + Dihydropteroate + L-Glutamate <=> ADP + Orthophosphate + Dihydrofolate (R02237, EC 6.3.2.12, 6.3.2.17). Catalysed by dihydrofolate synthase / folylpolyglutamate synthase: folC (LT988_21400).
Step 12: Dihydrofolate <=> Tetrahydrofolate. Tetrahydrofolate + NAD+ <=> Dihydrofolate + NADH + H+ (R00936, EC 1.5.1.3). Catalysed by dihydrofolate reductase: LT988_14925. Alternatively: Tetrahydrofolate + NADP+ <=> Dihydrofolate + NADPH + H+ (R00939, EC 1.5.1.3). Catalysed by dihydrofolate reductase: LT988_14925.

## PreQ1 biosynthesis, GTP => 7-Aminomethyl-7-deazaguanine (module M00988, complete in this genome)
Step 1: GTP => Formamidopyrimidine nucleoside triphosphate. Reaction R00428 (folE, folE2), as in step 1 of module M00126.
Step 2: Formamidopyrimidine nucleoside triphosphate => 2,5-Diaminopyrimidine nucleoside triphosphate. Reaction R05046 (folE, folE2), as in step 2 of module M00126.
Step 3: 2,5-Diaminopyrimidine nucleoside triphosphate => 2,5-Diamino-6-(5'-triphosphoryl-3',4'-trihydroxy-2'-oxopentyl)-amino-4-oxopyrimidine. Reaction R05048 (folE, folE2), as in step 3 of module M00126.
Step 4: 2,5-Diamino-6-(5'-triphosphoryl-3',4'-trihydroxy-2'-oxopentyl)-amino-4-oxopyrimidine => 7,8-Dihydroneopterin 3'-triphosphate. Reaction R04639 (folE, folE2), as in step 4 of module M00126.
Step 5: 7,8-Dihydroneopterin 3'-triphosphate => 6-Carboxy-5,6,7,8-tetrahydropterin. 7,8-Dihydroneopterin 3'-triphosphate + H2O <=> 6-Carboxy-5,6,7,8-tetrahydropterin + Acetaldehyde + Triphosphate (R09959, EC 4.1.2.50). Catalysed by 6-pyruvoyltetrahydropterin/6-carboxytetrahydropterin synthase: LT988_02380, LT988_09610.
Step 6: 6-Carboxy-5,6,7,8-tetrahydropterin => 7-Carboxy-7-carbaguanine. 6-Carboxy-5,6,7,8-tetrahydropterin <=> 7-Carboxy-7-carbaguanine + Ammonia (R10002, EC 4.3.99.3). Catalysed by 7-carboxy-7-deazaguanine synthase: queE (LT988_02375).
Step 7: 7-Carboxy-7-carbaguanine => 7-Cyano-7-carbaguanine. 2 ATP + Ammonia + 7-Carboxy-7-carbaguanine <=> 2 AMP + 2 Diphosphate + 7-Cyano-7-carbaguanine (R09978, EC 6.3.4.20). Catalysed by 7-cyano-7-deazaguanine synthase: queC (LT988_02385).
Step 8: 7-Cyano-7-carbaguanine => 7-Aminomethyl-7-carbaguanine. 7-Aminomethyl-7-carbaguanine + 2 NADP+ <=> 7-Cyano-7-carbaguanine + 2 NADPH + 2 H+ (R07605, EC 1.7.1.13). Catalysed by 7-cyano-7-deazaguanine reductase: queF (LT988_20640).

## Molybdenum cofactor biosynthesis, GTP => molybdenum cofactor (module M00880, complete in this genome)
Step 1: GTP => (8S)-3',8-Cyclo-7,8-dihydroguanosine 5'-triphosphate. GTP + S-Adenosyl-L-methionine + Reduced acceptor <=> (8S)-3',8-Cyclo-7,8-dihydroguanosine 5'-triphosphate + 5'-Deoxyadenosine + L-Methionine + Acceptor (R09394, EC 4.1.99.22). Catalysed by GTP 3',8-cyclase: moaA (LT988_19430).
Step 2: (8S)-3',8-Cyclo-7,8-dihydroguanosine 5'-triphosphate => Precursor Z. (8S)-3',8-Cyclo-7,8-dihydroguanosine 5'-triphosphate + H2O <=> Precursor Z + Diphosphate (R11372, EC 4.6.1.17). Catalysed by cyclic pyranopterin monophosphate synthase: moaC (LT988_14075).
Step 3: Precursor Z => Molybdopterin. Precursor Z + 2 Thiocarboxy-[sulfur-carrier protein] <=> Molybdopterin + 2 Sulfur-carrier protein (R09395, EC 2.8.1.12). Catalysed by molybdopterin synthase catalytic subunit: moaE (LT988_12390).
Step 4: Molybdopterin => Adenylated molybdopterin. ATP + Molybdopterin <=> Diphosphate + Adenylated molybdopterin (R09726, EC 2.7.7.75). Catalysed by molybdopterin adenylyltransferase: moaB (LT988_22955).
Step 5: Adenylated molybdopterin => Molybdoenzyme molybdenum cofactor. Adenylated molybdopterin + Molybdate <=> Molybdoenzyme molybdenum cofactor + AMP + H2O (R09735, EC 2.10.1.1). Catalysed by molybdopterin molybdotransferase: LT988_22950.

## Further reactions
* GTP => 2,5-Diamino-6-(5-phospho-D-ribosylamino)pyrimidin-4(3H)-one. GTP + 4 H2O <=> Formate + 2,5-Diamino-6-(5-phospho-D-ribosylamino)pyrimidin-4(3H)-one + 2 Orthophosphate (R00425, EC 3.5.4.25). Catalysed by 3,4-dihydroxy 2-butanone 4-phosphate synthase / GTP cyclohydrolase II: ribB (LT988_01385).
* 7,8-Dihydroneopterin 3'-triphosphate => 6-Pyruvoyltetrahydropterin. 7,8-Dihydroneopterin 3'-triphosphate <=> 6-Pyruvoyltetrahydropterin + Triphosphate (R04286, EC 4.2.3.12). Catalysed by 6-pyruvoyltetrahydropterin/6-carboxytetrahydropterin synthase: LT988_02380, LT988_09610.
* 7,8-Dihydroneopterin => 7,8-Dihydroxanthopterin. 7,8-Dihydroneopterin + Oxygen <=> 7,8-Dihydroxanthopterin + Formate + Glycolaldehyde (R11037, EC 1.13.11.81). Catalysed by 7,8-dihydroneopterin aldolase/epimerase/oxygenase: folB.
* 7,8-Dihydroneopterin <=> 7,8-Dihydromonapterin (R11073, EC 5.1.99.8). Catalysed by 7,8-dihydroneopterin aldolase/epimerase/oxygenase: folB.
* 4-(beta-D-Ribofuranosyl)aniline 5'-phosphate + 6-Hydroxymethyl-7,8-dihydropterin diphosphate => N-[(7,8-Dihydropterin-6-yl)methyl]-4-(beta-D-ribofuranosyl)aniline 5'-phosphate. 6-Hydroxymethyl-7,8-dihydropterin diphosphate + 4-(beta-D-Ribofuranosyl)aniline 5'-phosphate <=> N-[(7,8-Dihydropterin-6-yl)methyl]-4-(beta-D-ribofuranosyl)aniline 5'-phosphate + Diphosphate (R10339, EC 2.5.1.105). Catalysed by 7,8-dihydropterin-6-yl-methyl-4-(beta-D-ribofuranosyl)aminobenzene 5'-phosphate synthase: LT988_03990, LT988_05240.
* Dihydrofolate <=> Folate. Dihydrofolate + NAD+ <=> Folate + NADH + H+ (R02235, EC 1.5.1.3). Catalysed by dihydrofolate reductase: LT988_14925.
* Folate => Tetrahydrofolate. Tetrahydrofolate + 2 NAD+ <=> Folate + 2 NADH + 2 H+ (R00937, EC 1.5.1.3). Catalysed by dihydrofolate reductase: LT988_14925.
* Tetrahydrofolate <=> THF-L-glutamate. ATP + Tetrahydrofolate + L-Glutamate <=> ADP + Orthophosphate + THF-L-glutamate (R00942, EC 6.3.2.17). Catalysed by dihydrofolate synthase / folylpolyglutamate synthase: folC.
* Folate => Tetrahydrofolate. Tetrahydrofolate + 2 NADP+ <=> Folate + 2 NADPH + 2 H+ (R00940, EC 1.5.1.3). Catalysed by dihydrofolate reductase: LT988_14925.
* Dihydrofolate <=> Folate. Dihydrofolate + NADP+ <=> Folate + NADPH + H+ (R02236, EC 1.5.1.3). Catalysed by dihydrofolate reductase: LT988_14925.
* 4a-Hydroxytetrahydrobiopterin => Dihydrobiopterin. 4a-Hydroxytetrahydrobiopterin <=> Dihydrobiopterin + H2O (R04734, EC 4.2.1.96). Catalysed by 4a-hydroxytetrahydrobiopterin dehydratase: LT988_09635.
* 7,8-Dihydrobiopterin => Tetrahydrobiopterin. Tetrahydrobiopterin + NADP+ <=> 7,8-Dihydrobiopterin + NADPH + H+ (R11765, EC 1.5.1.3). Catalysed by dihydrofolate reductase: LT988_14925.
* Molybdoenzyme molybdenum cofactor => Guanylyl molybdenum cofactor. Molybdoenzyme molybdenum cofactor + GTP <=> Guanylyl molybdenum cofactor + Diphosphate (R11581, EC 2.7.7.77). Catalysed by molybdenum cofactor guanylyltransferase: mobA (LT988_19055).
* Chorismate => 4-Amino-4-deoxychorismate. Chorismate + L-Glutamine <=> 4-Amino-4-deoxychorismate + L-Glutamate (R01716, EC 2.6.1.85). Catalysed by para-aminobenzoate synthetase component I: pabB (LT988_22435).
* 4-Amino-4-deoxychorismate => 4-Aminobenzoate. 4-Amino-4-deoxychorismate <=> 4-Aminobenzoate + Pyruvate (R05553, EC 4.1.3.38). Catalysed by 4-amino-4-deoxychorismate lyase: pabC (LT988_23680).
* THF-polyglutamate <=> THF-polyglutamate. ATP + THF-polyglutamate(n) + L-Glutamate <=> ADP + Orthophosphate + THF-polyglutamate(n+1) (R04241, EC 6.3.2.17). Catalysed by dihydrofolate synthase / folylpolyglutamate synthase: folC.

## Modules complete in this genome
* Tetrahydrofolate biosynthesis, GTP => THF (M00126)
* Molybdenum cofactor biosynthesis, GTP => molybdenum cofactor (M00880)
* PreQ1 biosynthesis, GTP => 7-Aminomethyl-7-deazaguanine (M00988)
